Gut microbiome atlas model msp_0751: Ubiquinone and other terpenoid-quinone biosynthesis
Organism: unclassified Christensenellaceae-Catabacteriaceae (metagenomic species pangenome msp_0751)
4 reactions.
The model file names no subsystems; reactions are grouped by the subsystem or pathway that their identifiers have in BiGG, VMH, KEGG or MetaCyc, so a group may be only a fragment of its pathway.

reaction | equation | compartment | EC | gene rule | PMID
L-Tyrosine:2-oxoglutarate aminotransferase | 2-Oxoglutarate + L-Tyrosine <-> L-Glutamate + p-hydroxyphenylpyruvate | cytosol | 2.6.1.1, 2.6.1.1, 2.6.1.9, 2.6.1.5, 2.6.1.57, 2.6.1.9 | - | -
rxn03397 | S-Adenosyl-L-methionine + 2-Octaprenyl-6-methoxy-1,4-benzoquinone -> S-Adenosyl-homocysteine + H+ + 2-Octaprenyl-3-methyl-6-methoxy-1,4-benzoquinone | cytosol | 2.1.1.- | - | -
rxn04674 | S-Adenosyl-L-methionine + Demethylphylloquinone -> S-Adenosyl-homocysteine + H+ + Vitamin K1 | cytosol | 2.1.1.- | - | -
s-adenosylmethione:2-demethylmenaquinol methyltransferase | S-Adenosyl-L-methionine + H+ + 2dmmq7 -> S-Adenosyl-homocysteine + mql7 | cytosol | 2.1.1.- | - | -